A KEGG organism pathway
Organism: Roseovarius sp. AK1035 (Prokaryotes > Bacteria > Alphaproteobacteria > Roseovarius)
The steps and any description are KEGG's general ones. This genome's genes are matched to them by orthology.

Reactions:
  L-Selenocysteine => L-Alanine + Hydrogen selenide. L-Selenocysteine + Reduced acceptor <=> Hydrogen selenide + L-Alanine + Acceptor (R03599, EC 4.4.1.16). Catalysed by cysteine desulfurase / selenocysteine lyase: RAK1035_3037.
  Hydrogen selenide => Selenophosphoric acid. ATP + Hydrogen selenide + H2O <=> AMP + Selenophosphoric acid + Orthophosphate (R03595, EC 2.7.9.3). Catalysed by selenide, water dikinase: RAK1035_2865.
  Selenate => Adenylyl selenate. ATP + Selenate <=> Diphosphate + Adenylyl selenate (R04929, EC 2.7.7.4). Catalysed by sulfate adenylyltransferase: RAK1035_1446.
  L-Selenocysteine => L-Selenocystathionine. O-Phosphorylhomoserine + L-Selenocysteine <=> L-Selenocystathionine + Orthophosphate (R04944, EC 2.5.1.48). Catalysed by cystathionine gamma-synthase: RAK1035_3182.
  L-Selenocystathionine => Selenohomocysteine. L-Selenocystathionine + H2O <=> Selenohomocysteine + Ammonia + Pyruvate (R04941, EC 4.4.1.13). Catalysed by cysteine-S-conjugate beta-lyase: RAK1035_2066.
  Selenohomocysteine => L-Selenomethionine. Selenohomocysteine + 5-Methyltetrahydropteroyltri-L-glutamate <=> L-Selenomethionine + Tetrahydropteroyltri-L-glutamate (R09365, EC 2.1.1.13). Catalysed by 5-methyltetrahydrofolate--homocysteine methyltransferase: RAK1035_2854, RAK1035_2903.
  L-Selenomethionine => Selenomethionyl-tRNA(Met). ATP + L-Selenomethionine + tRNA(Met) <=> AMP + Diphosphate + Selenomethionyl-tRNA(Met) (R04773, EC 6.1.1.10). Catalysed by methionyl-tRNA synthetase: RAK1035_0337.
  L-Selenocysteine => L-Selenocystathionine. O-Succinyl-L-homoserine + L-Selenocysteine <=> L-Selenocystathionine + Succinate (R04946, EC 2.5.1.48). Catalysed by cystathionine gamma-synthase: RAK1035_3182.
  Selenite => Hydrogen selenide. Hydrogen selenide + 3 NADP+ + 3 H2O <=> Selenite + 3 NADPH + 5 H+ (R03596, EC 1.8.1.9). Catalysed by thioredoxin reductase (NADPH): RAK1035_0833.
  Methylselenic acid => Methaneselenol. 2 NADPH + 2 H+ + Methylselenic acid <=> 2 NADP+ + 2 H2O + Methaneselenol (R09372, EC 1.8.1.9). Catalysed by thioredoxin reductase (NADPH): RAK1035_0833.

Name of this pathway: Selenocompound metabolism - Roseovarius sp. AK1035
KEGG pathway rok00450
Class: Metabolism > Metabolism of other amino acids
